# RNA processing > RNA surveillance > mRNA deadenylation-dependent decay > mRNA deadenylation > CCR4-NOT complex

Organism: Lonicera japonica
Source: MapMan bin assignment (PLAZA 5.0)

RNA processing > RNA surveillance > mRNA deadenylation-dependent decay > mRNA deadenylation > CCR4-NOT complex > deadenylase component CCR4 (3):
Lj4A103T46, Lj2A364G20, Lju124C23T7

RNA processing > RNA surveillance > mRNA deadenylation-dependent decay > mRNA deadenylation > CCR4-NOT complex > deadenylase component CAF1 (3):
Lj1A1034T53 Lj1P260T12 Lj2P973T12

RNA processing > RNA surveillance > mRNA deadenylation-dependent decay > mRNA deadenylation > CCR4-NOT complex > scaffold component NOT1 (3):
- Lj7C538G19
- Lj7C538T12
- Lj9C563G7

RNA processing > RNA surveillance > mRNA deadenylation-dependent decay > mRNA deadenylation > CCR4-NOT complex > component NOT2 (2):
- Lj2C1048T3
- Lj8A237G26

RNA processing > RNA surveillance > mRNA deadenylation-dependent decay > mRNA deadenylation > CCR4-NOT complex > component NOT3/5 (1):
Lj2C357G5

RNA processing > RNA surveillance > mRNA deadenylation-dependent decay > mRNA deadenylation > CCR4-NOT complex > component NOT4 (4):
- Lj1A925T66
- Lj1A925G63
- Lj2C1042G4
- Lj1C181T4

Identifier: 16.4.2.1.2
Parent bin: RNA processing > RNA surveillance > mRNA deadenylation-dependent decay > mRNA deadenylation
Child terms with annotated genes: RNA processing > RNA surveillance > mRNA deadenylation-dependent decay > mRNA deadenylation > CCR4-NOT complex > deadenylase component CCR4 (3); RNA processing > RNA surveillance > mRNA deadenylation-dependent decay > mRNA deadenylation > CCR4-NOT complex > deadenylase component CAF1 (3); RNA processing > RNA surveillance > mRNA deadenylation-dependent decay > mRNA deadenylation > CCR4-NOT complex > scaffold component NOT1 (3); RNA processing > RNA surveillance > mRNA deadenylation-dependent decay > mRNA deadenylation > CCR4-NOT complex > component NOT2 (2); RNA processing > RNA surveillance > mRNA deadenylation-dependent decay > mRNA deadenylation > CCR4-NOT complex > component NOT3/5 (1); RNA processing > RNA surveillance > mRNA deadenylation-dependent decay > mRNA deadenylation > CCR4-NOT complex > component NOT4 (4)
